Polymyxin Resistance (PW500835)

Organism: Bilophila wadsworthia 3_1_6
Category: Metabolic
Propagated by homology from PW002052

Description:
UDP-glucuronic acid compound undergoes a NAD dependent reaction through a bifunctional polymyxin resistance protein to produce UDP-Beta-L-threo-pentapyranos-4-ulose. This compound then reacts with L-glutamic acid through a UDP-4-amino-4-deoxy-L-arabinose--oxoglutarate aminotransferase to produce an oxoglutaric acid and UDP-4-amino-4-deoxy-beta-L-arabinopyranose The latter compound interacts with a N10-formyl-tetrahydrofolate through a bifunctional polymyxin resistance protein ArnA, resulting in a tetrahydrofolate, a hydrogen ion and a UDP-4-deoxy-4-formamido-beta-L-arabinopyranose, which in turn reacts with a product of the methylerythritol phosphate and polysoprenoid biosynthesis pathway, di-trans,octa-cis-undecaprenyl phosphate to produce a 4-deoxy-4-formamido-alpha-L-arabinopyranosyl ditrans, octacis-undecaprenyl phosphate. The compound 4-deoxy-4-formamido-alpha-L-arabinopyranosyl ditrans, octacis-undecaprenyl phosphate hypothetically reacts with water and results in the release of a formic acid and 4-amino-4-deoxy-α-L-arabinopyranosyl ditrans,octacis-undecaprenyl phosphate which in turn reacts with a KDO2-lipid A through a 4-amino-4-deoxy-L-arabinose transferase resulting in the release of a di-trans,octa-cis-undecaprenyl phosphate and a L-Ara4N-modified KDO2-Lipid A

Reactions among these elements:
1. 4-deoxy-4-formamido-α-L-arabinopyranosyl ditrans,octacis-undecaprenyl phosphate + Water => 4-Amino-4-deoxy-α-L-arabinopyranosyl di-trans,octa-cis-undecaprenyl phosphate + Formic acid

Compounds and other labels in the diagram:
(KDO)2-lipid A; 10-Formyltetrahydrofolate; 4-Amino-4-deoxy-α-L-arabinopyranosyl di-trans,octa-cis-undecaprenyl phosphate; 4-deoxy-4-formamido-α-L-arabinopyranosyl ditrans,octacis-undecaprenyl phosphate; Carbon dioxide; di-trans,octa-cis-undecaprenyl diphosphate; di-trans,octa-cis-undecaprenyl phosphate; Formic acid; Hydrogen Ion; L-Ara4N-modified KDO2-Lipid A; L-Glutamic acid; NAD; NADH; Oxoglutaric acid; Tetrahydrofolate; UDP-4-amino-4-deoxy-β-L-arabinopyranose; UDP-4-deoxy-4-formamido-β-L-arabinopyranose; UDP-β-L-Threo-pentapyranos-4-ulose; Uridine diphosphate glucuronic acid; Water